L-proline biosynthesis in Acinetobacter ursingii ANC 3649

Class: Amino-acid biosynthesis. Proteins placed by automatic annotation (unreviewed entries).

Sub-pathway: L-glutamate 5-semialdehyde from L-glutamate
Step 1 of 2: glutamate 5-kinase (EC 2.7.2.11). Genes: proB (F942_02769, N9DD78)
  L-glutamate + ATP = L-glutamyl 5-phosphate + ADP [RHEA:14877]
Step 2 of 2: glutamate-5-semialdehyde dehydrogenase (EC 1.2.1.41). Genes: proA (F942_01000, N9DIE7)
  L-glutamate 5-semialdehyde + phosphate + NADP(+) = L-glutamyl 5-phosphate + NADPH + H(+) [RHEA:19541]

Sub-pathway: L-proline from L-glutamate 5-semialdehyde
Step 1 of 1: pyrroline-5-carboxylate reductase (EC 1.5.1.2). Genes: proC (F942_01157, N9DCS3)
  L-proline + NADP(+) = (S)-1-pyrroline-5-carboxylate + NADPH + 2 H(+) [RHEA:14109]
  L-proline + NAD(+) = (S)-1-pyrroline-5-carboxylate + NADH + 2 H(+) [RHEA:14105]
